Gut microbiome atlas model msp_1801: Porphyrin and chlorophyll metabolism
Organism: Haemophilus parahaemolyticus (metagenomic species pangenome msp_1801)
13 reactions.
The model file names no subsystems; reactions are grouped by the subsystem or pathway that their identifiers have in BiGG, VMH, KEGG or MetaCyc, so a group may be only a fragment of its pathway.

- 2 5-Aminolevulinate => 2 H2O + H+ + Porphobilinogen in the cytosol. 5-Aminolevulinate hydro-lyase(adding 5-aminolevulinate and (EC 4.2.1.24), no gene assigned.
- H2O + 4 Porphobilinogen => 4 NH3 + Hydroxymethylbilane in the cytosol. Porphobilinogen ammonia-lyase (polymerizing) (EC 2.5.1.61, 4.3.1.8), no gene assigned.
- Hydroxymethylbilane <=> H2O + UroporphyrinogenIII in the cytosol. Hydroxymethylbilane hydro-lyase(cyclizing) (EC 4.2.1.75), no gene assigned.
- 2 S-Adenosyl-L-methionine + UroporphyrinogenIII <=> 2 S-Adenosyl-homocysteine + 2 H+ + Precorrin 2 in the cytosol. S-Adenosyl-L-methionine:uroporphyrin-III C-methyltransferase (EC 2.1.1.107), no gene assigned.
- S-Adenosyl-L-methionine + H+ + Precorrin 2 <=> S-Adenosyl-homocysteine + Precorrin 3A in the cytosol. S-Adenosyl-L-methionine:precorrin-4 C20-methyltransferase (EC 2.1.1.130), no gene assigned.
- S-Adenosyl-L-methionine + Cobalt-precorrin 2 <=> S-Adenosyl-homocysteine + Cobalt-factor III in the cytosol. S-adenosyl-L-methionine:cobalt-factor-II C20-methyltransferase (EC 2.1.1.151), no gene assigned.
- 4 H+ + UroporphyrinogenIII <=> 4 CO2 + CoproporphyrinogenIII in the cytosol. Uroporphyrinogen-III carboxy-lyase (EC 4.1.1.37), no gene assigned.
- Protoporphyrin + Fe2+ => Heme + 2 H+ in the cytosol. Protoporphyrin ferro-lyase (EC 4.99.1.1), no gene assigned.
- 5-Aminolevulinate <=> L-Glutamate1-semialdehyde in the cytosol. (S)-4-Amino-5-oxopentanoate 4,5-aminomutase (EC 5.4.3.8), no gene assigned.
- NADPH + H+ + L-Glutamyl-tRNA-Glu <=> NADP + L-Glutamate1-semialdehyde + tRNA-Glu in the cytosol. L-glutamate-semialdehyde: NADP+ (EC 1.2.1.70), no gene assigned.
- ATP + L-Glutamate + H+ + tRNA-Glu => PPi + AMP + L-Glutamyl-tRNA-Glu in the cytosol. L-Glutamate:tRNA(Glu) ligase (AMP-forming) (EC 6.1.1.17, 6.1.1.24), no gene assigned.
- 4 H+ + UroporphyrinogenI <=> 4 CO2 + CoproporphyrinogenI in the cytosol. Uroporphyrinogen I carboxy-lyase (EC 4.1.1.37), no gene assigned.
- Cobalt-precorrin 2 => 2 H+ + Co2+ + Sirohydrochlorin in the cytosol. sirohydrochlorin cobalt-lyase (EC 4.99.1.3), no gene assigned.